Protein homeostasis > ubiquitin-proteasome system > ubiquitin-fold protein conjugation > ubiquitin conjugation (ubiquitylation) > ubiquitin-fold protein (UBQ)
Lupinus albus, MapMan bin assignment (PLAZA 5.0)

Identifier: 19.2.2.1.1
Parent bin: Protein homeostasis > ubiquitin-proteasome system > ubiquitin-fold protein conjugation > ubiquitin conjugation (ubiquitylation)

Genes assigned to this bin (7):
Lalb_Chr05g0218541, Lalb_Chr06g0164891, Lalb_Chr06g0173881, Lalb_Chr09g0327811, Lalb_Chr15g0085361, Lalb_Chr20g0108601, Lalb_Chr20g0117111
